RNA biosynthesis > transcriptional regulation > NF-Y transcription factor complex > component NF-YC
Magnolia biondii, MapMan bin assignment (PLAZA 5.0)

Identifier: 15.5.49.3
Parent bin: RNA biosynthesis > transcriptional regulation > NF-Y transcription factor complex

Genes assigned to this bin (11):
- MBI07_g39452_MAGBIO
- MBI15_g04618_MAGBIO
- MBI17_g08179_MAGBIO
- MBI17_g23529_MAGBIO
- MBI17_g23530_MAGBIO
- MBI17_g23531_MAGBIO
- MBI17_g24694_MAGBIO
- MBI17_g24696_MAGBIO
- MBI17_g24700_MAGBIO
- MBI17_g46952_MAGBIO
- MBI18_g27474_MAGBIO
